# misc > cytochrome P450;hormone metabolism > brassinosteroid > synthesis-degradation > BRs

Organism: Chlamydomonas reinhardtii
Source: MapMan bin assignment (MapMan 3, JGI v5.5)

misc > cytochrome P450;hormone metabolism > brassinosteroid > synthesis-degradation > BRs > metabolic regulation (1):
CHLRE_07g356250v5

Parent bin: misc > cytochrome P450;hormone metabolism > brassinosteroid > synthesis-degradation
Child terms with annotated genes: misc > cytochrome P450;hormone metabolism > brassinosteroid > synthesis-degradation > BRs > metabolic regulation (1)
